Organism: Candidatus Propionivibrio aalborgensis. Proteins placed by automatic annotation (unreviewed entries).

Sub-pathway: CoA from (R)-pantothenate
Step 1 of 5: pantothenate kinase (EC 2.7.1.33). Genes: coaX (PROAA_1590003, A0A1A8XNR8)
  (R)-pantothenate + ATP = (R)-4'-phosphopantothenate + ADP + H(+) [RHEA:16373]
Step 3 of 5: phosphopantothenoylcysteine decarboxylase (EC 4.1.1.36); phosphopantothenate--cysteine ligase (CTP) (EC 6.3.2.5). Genes: dfp (PROAA_1090025, A0A1A8XH80)
  N-[(R)-4-phosphopantothenoyl]-L-cysteine + H(+) = (R)-4'-phosphopantetheine + CO2 [RHEA:16793]
  (R)-4'-phosphopantothenate + L-cysteine + CTP = N-[(R)-4-phosphopantothenoyl]-L-cysteine + CMP + diphosphate + H(+) [RHEA:19397]
Step 5 of 5: dephospho-CoA kinase (EC 2.7.1.24). Genes: coaE (PROAA_70010, A0A1A8Y1I2)
  3'-dephospho-CoA + ATP = ADP + CoA + H(+) [RHEA:18245]

Pathway: coenzyme A biosynthesis (cofactor biosynthesis) in Candidatus Propionivibrio aalborgensis.
